AMP biosynthesis via salvage pathway in Cryobacterium algoritolerans

Class: Purine metabolism. Proteins placed by automatic annotation (unreviewed entries).

Sub-pathway: AMP from ADP
Step 1 of 1: adenylate kinase (EC 2.7.4.3). Genes: adk (E3O19_11785, A0A4R8WRV0)
  AMP + ATP = 2 ADP [RHEA:12973]

Sub-pathway: AMP from adenine
Step 1 of 1: adenine phosphoribosyltransferase (EC 2.4.2.7). Genes: apt (E3O19_14730, A0A4R8WJ55)
  AMP + diphosphate = 5-phospho-alpha-D-ribose 1-diphosphate + adenine [RHEA:16609]
